Organism: Vaccinium macrocarpon
Source: MapMan bin assignment (PLAZA 5.0)

Genes assigned to this bin (2):
- vmacro15734
- vmacro19143

MapMan bin: Phytohormone action > signalling peptides > NCRP (non-cysteine-rich-peptide) category > TDL-peptide activity > TDL-precursor polypeptide
Identifier: 11.10.1.7.1
Parent bin: Phytohormone action > signalling peptides > NCRP (non-cysteine-rich-peptide) category > TDL-peptide activity
